Pathway: O-Antigen nucleotide sugar biosynthesis - Pseudomonas knackmussii
KEGG pathway pkc00541
Organism: Pseudomonas knackmussii (Prokaryotes > Bacteria > other Gammaproteobacteria > Pseudomonas)
Projected from a reference pathway through KEGG orthologs, so not all of it need apply to this organism.
Class: Metabolism > Glycan biosynthesis and metabolism

dTDP-L-Rha biosynthesis, Glc-1P => dTDP-L-Rha (module M00793, complete in this genome):
1. D-Glucose 1-phosphate => dTDP-glucose. dTTP + D-Glucose 1-phosphate <=> Diphosphate + dTDP-glucose (R02328, EC 2.7.7.24). Catalysed by glucose-1-phosphate thymidylyltransferase: rmlA (PKB_5500).
2. dTDP-glucose => dTDP-4-oxo-6-deoxy-D-glucose. dTDP-glucose <=> dTDP-4-oxo-6-deoxy-D-glucose + H2O (R06513, EC 4.2.1.46). Catalysed by dTDP-glucose 4,6-dehydratase: rfbb3 (PKB_5498).
3. dTDP-4-oxo-6-deoxy-D-glucose <=> dTDP-4-dehydro-beta-L-rhamnose (R06514, EC 5.1.3.13). Catalysed by dTDP-4-dehydrorhamnose 3,5-epimerase: rmlC (PKB_5501).
4. dTDP-4-dehydro-beta-L-rhamnose => dTDP-L-rhamnose. dTDP-L-rhamnose + NADP+ <=> dTDP-4-dehydro-beta-L-rhamnose + NADPH + H+ (R02777, EC 1.1.1.133). Catalysed by dTDP-4-dehydrorhamnose reductase: PKB_0676, rfbD (PKB_5499).

GDP-6-deoxy-Tal biosynthesis, GDP-Man => GDP-6-deoxy-Tal (module M01019, complete in this genome):
1. GDP-mannose => GDP-4-dehydro-6-deoxy-D-mannose. GDP-mannose <=> GDP-4-dehydro-6-deoxy-D-mannose + H2O (R00888, EC 4.2.1.47). Catalysed by GDPmannose 4,6-dehydratase: bre-1 (PKB_5493).
2. GDP-4-dehydro-6-deoxy-D-mannose => GDP-6-deoxy-D-talose. GDP-6-deoxy-D-talose + NAD+ <=> GDP-4-dehydro-6-deoxy-D-mannose + NADH + H+ (R03396, EC 1.1.1.135). Catalysed by GDP-6-deoxy-D-talose 4-dehydrogenase: PKB_5494. Alternatively: GDP-6-deoxy-D-talose + NADP+ <=> GDP-4-dehydro-6-deoxy-D-mannose + NADPH + H+ (R03398, EC 1.1.1.135). Catalysed by GDP-6-deoxy-D-talose 4-dehydrogenase: PKB_5494.

Further reactions:
- UDP-N-acetyl-alpha-D-glucosamine => UDP-2-acetamido-4-dehydro-2,6-dideoxyglucose. UDP-N-acetyl-alpha-D-glucosamine <=> UDP-2-acetamido-4-dehydro-2,6-dideoxyglucose + H2O (R10266, EC 4.2.1.135). Catalysed by UDP-N-acetylglucosamine 4,6-dehydratase: wbpM (PKB_3895).
- UDP-glucose => UDP-glucuronate. UDP-glucose + H2O + 2 NAD+ <=> UDP-glucuronate + 2 NADH + 2 H+ (R00286, EC 1.1.1.22). Catalysed by UDPglucose 6-dehydrogenase: udg (PKB_4726).
- CDP-4-dehydro-6-deoxy-D-glucose => CDP-4-dehydro-3,6-dideoxy-D-glucose. CDP-4-dehydro-3,6-dideoxy-D-glucose + NAD+ + H2O <=> CDP-4-dehydro-6-deoxy-D-glucose + NADH + H+ (R03391, EC 1.17.1.1). Catalysed by CDP-4-dehydro-6-deoxyglucose reductase, E3: ubib1 (PKB_0329).
- CDP-4-dehydro-6-deoxy-D-glucose => CDP-4-dehydro-3,6-dideoxy-D-glucose. CDP-4-dehydro-3,6-dideoxy-D-glucose + NADP+ + H2O <=> CDP-4-dehydro-6-deoxy-D-glucose + NADPH + H+ (R03392, EC 1.17.1.1). Catalysed by CDP-4-dehydro-6-deoxyglucose reductase, E3: ubib1.
- UDP-N-acetyl-alpha-D-glucosamine <=> UDP-N-acetyl-D-mannosamine (R00420, EC 5.1.3.14). Catalysed by UDP-N-acetylglucosamine 2-epimerase (non-hydrolysing): wecB (PKB_1618).
- D-Mannose 1-phosphate <=> GDP-mannose. GTP + D-Mannose 1-phosphate <=> Diphosphate + GDP-mannose (R00885, EC 2.7.7.13). Catalysed by mannose-1-phosphate guanylyltransferase / mannose-6-phosphate isomerase: algA (PKB_0957), xanB (PKB_5488).
- D-Glucose 1-phosphate <=> UDP-glucose. UTP + D-Glucose 1-phosphate <=> Diphosphate + UDP-glucose (R00289, EC 2.7.7.9). Catalysed by UTP--glucose-1-phosphate uridylyltransferase: galU (PKB_2597).
- N-Acetyl-alpha-D-glucosamine 1-phosphate => UDP-N-acetyl-alpha-D-glucosamine. UTP + N-Acetyl-alpha-D-glucosamine 1-phosphate <=> Diphosphate + UDP-N-acetyl-alpha-D-glucosamine (R00416, EC 2.7.7.23). Catalysed by bifunctional UDP-N-acetylglucosamine pyrophosphorylase / glucosamine-1-phosphate N-acetyltransferase: glmu1 (PKB_2231), glmu3 (PKB_5807).

Other genes on the map:
- PKB_0677: epimerase [K01784; EC 5.1.3.2]
- PKB_5795: NAD-dependent epimerase/dehydratase [K01784; EC 5.1.3.2]
- PKB_0226: Uncharacterized 37.6 kDa protein in cld 5'region [K08679; EC 5.1.3.6]

Modules complete in this genome:
- CMP-KDO biosynthesis, ribulose-5P => CMP-KDO (M00063)
- ADP-LDmanHep biosynthesis, sedoheptulose-7P => ADP-LDmanHep (M00064)
- Und-P-alpha-L-Ara4N biosynthesis, UDP-Glc => UDP-L-Ara4FN => Und-P-alpha-L-Ara4N (M00761)
- dTDP-L-Rha biosynthesis, Glc-1P => dTDP-L-Rha (M00793)
- GDP-6-deoxy-Tal biosynthesis, GDP-Man => GDP-6-deoxy-Tal (M01019)
- dTDP-Qui4NAc biosynthesis, Glc-1P => dTDP-Qui4NAc (M01026)
